One subsystem of EMBL GEMs Nitratireductor basaltis RR3 28, a genome-scale metabolic model of Nitratireductor basaltis RR3 28: 111 reactions and 59 genes.
The model file names no subsystems; reactions are grouped by the subsystem or pathway that their identifiers have in BiGG, VMH, KEGG or MetaCyc, so a group may be only a fragment of its pathway.

- 2-dodecanoyl-sn-glycerol 3-phosphate [periplasm] -> 2-dodecanoyl-sn-glycerol 3-phosphate [cytosol]. 2-Acyl-sn-glycero-3-phosphatidate (n-C12:0) transporter via facilitated diffusion (periplasm), no gene assigned.
- 2-tetradecanoyl-sn-glycerol 3-phosphate [periplasm] -> 2-tetradecanoyl-sn-glycerol 3-phosphate [cytosol]. 2-Acyl-sn-glycero-3-phosphatidate (n-C14:0) transporter via facilitated diffusion (periplasm), no gene assigned.
- 2-tetradec-7-enoyl-sn-glycerol 3-phosphate [periplasm] -> 2-tetradec-7-enoyl-sn-glycerol 3-phosphate [cytosol]. 2-Acyl-sn-glycero-3-phosphatidate (n-C14:1) transporter via facilitated diffusion (periplasm), no gene assigned.
- 2-hexadecanoyl-sn-glycerol 3-phosphate [periplasm] -> 2-hexadecanoyl-sn-glycerol 3-phosphate [cytosol]. 2-Acyl-sn-glycero-3-phosphatidate (n-C16:0) transporter via facilitated diffusion (periplasm), no gene assigned.
- 2-hexadec-9-enoyl-sn-glycerol 3-phosphate [periplasm] -> 2-hexadec-9-enoyl-sn-glycerol 3-phosphate [cytosol]. 2-Acyl-sn-glycero-3-phosphatidate (n-C16:1) transporter via facilitated diffusion (periplasm), no gene assigned.
- 2-octadecanoyl-sn-glycerol 3-phosphate [periplasm] -> 2-octadecanoyl-sn-glycerol 3-phosphate [cytosol]. 2-Acyl-sn-glycero-3-phosphatidate (n-C18:0) transporter via facilitated diffusion (periplasm), no gene assigned.
- 2-octadec-11-enoyl-sn-glycerol 3-phosphate [periplasm] -> 2-octadec-11-enoyl-sn-glycerol 3-phosphate [cytosol]. 2-Acyl-sn-glycero-3-phosphatidate (n-C18:1) transporter via facilitated diffusion (periplasm), no gene assigned.
- 2-Acyl-sn-glycero-3-phosphoethanolamine (n-C12:0) [periplasm] -> 2-Acyl-sn-glycero-3-phosphoethanolamine (n-C12:0) [cytosol]. 2-Acyl-sn-glycero-3-phosphoethanolamine (n-C12:0) transporter via facilitated diffusion (periplasm), no gene assigned.
- 2-Acyl-sn-glycero-3-phosphoethanolamine (n-C14:0) [periplasm] -> 2-Acyl-sn-glycero-3-phosphoethanolamine (n-C14:0) [cytosol]. 2-Acyl-sn-glycero-3-phosphoethanolamine (n-C14:0) transporter via facilitated diffusion (periplasm), no gene assigned.
- 2-Acyl-sn-glycero-3-phosphoethanolamine (n-C14:1) [periplasm] -> 2-Acyl-sn-glycero-3-phosphoethanolamine (n-C14:1) [cytosol]. 2-Acyl-sn-glycero-3-phosphoethanolamine (n-C14:1) transporter via facilitated diffusion (periplasm), no gene assigned.
- 2-Acyl-sn-glycero-3-phosphoethanolamine (n-C16:0) [periplasm] -> 2-Acyl-sn-glycero-3-phosphoethanolamine (n-C16:0) [cytosol]. 2-Acyl-sn-glycero-3-phosphoethanolamine (n-C16:0) transporter via facilitated diffusion (periplasm), no gene assigned.
- 2-Acyl-sn-glycero-3-phosphoethanolamine (n-C16:1) [periplasm] -> 2-Acyl-sn-glycero-3-phosphoethanolamine (n-C16:1) [cytosol]. 2-Acyl-sn-glycero-3-phosphoethanolamine (n-C16:1) transporter via facilitated diffusion (periplasm), no gene assigned.
- 2-Acyl-sn-glycero-3-phosphoethanolamine (n-C18:0) [periplasm] -> 2-Acyl-sn-glycero-3-phosphoethanolamine (n-C18:0) [cytosol]. 2-Acyl-sn-glycero-3-phosphoethanolamine (n-C18:0) transporter via facilitated diffusion (periplasm), no gene assigned.
- 2-Acyl-sn-glycero-3-phosphoethanolamine (n-C18:1) [periplasm] -> 2-Acyl-sn-glycero-3-phosphoethanolamine (n-C18:1) [cytosol]. 2-Acyl-sn-glycero-3-phosphoethanolamine (n-C18:1) transporter via facilitated diffusion (periplasm), no gene assigned.
- 2-Acyl-sn-glycero-3-phosphoglycerol (n-C12:0) [periplasm] -> 2-Acyl-sn-glycero-3-phosphoglycerol (n-C12:0) [cytosol]. 2-Acyl-sn-glycero-3-phosphoglycerol (n-C12:0) transporter via facilitated diffusion (periplasm), no gene assigned.
- 2-Acyl-sn-glycero-3-phosphoglycerol (n-C14:0) [periplasm] -> 2-Acyl-sn-glycero-3-phosphoglycerol (n-C14:0) [cytosol]. 2-Acyl-sn-glycero-3-phosphoglycerol (n-C14:0) transporter via facilitated diffusion (periplasm), no gene assigned.
- 2-Acyl-sn-glycero-3-phosphoglycerol (n-C14:1) [periplasm] -> 2-Acyl-sn-glycero-3-phosphoglycerol (n-C14:1) [cytosol]. 2-Acyl-sn-glycero-3-phosphoglycerol (n-C14:1) transporter via facilitated diffusion (periplasm), no gene assigned.
- 2-Acyl-sn-glycero-3-phosphoglycerol (n-C16:0) [periplasm] -> 2-Acyl-sn-glycero-3-phosphoglycerol (n-C16:0) [cytosol]. 2-Acyl-sn-glycero-3-phosphoglycerol (n-C16:0) transporter via facilitated diffusion (periplasm), no gene assigned.
- 2-Acyl-sn-glycero-3-phosphoglycerol (n-C16:1) [periplasm] -> 2-Acyl-sn-glycero-3-phosphoglycerol (n-C16:1) [cytosol]. 2-Acyl-sn-glycero-3-phosphoglycerol (n-C16:1) transporter via facilitated diffusion (periplasm), no gene assigned.
- 2-Acyl-sn-glycero-3-phosphoglycerol (n-C18:0) [periplasm] -> 2-Acyl-sn-glycero-3-phosphoglycerol (n-C18:0) [cytosol]. 2-Acyl-sn-glycero-3-phosphoglycerol (n-C18:0) transporter via facilitated diffusion (periplasm), no gene assigned.
- 2-Acyl-sn-glycero-3-phosphoglycerol (n-C18:1) [periplasm] -> 2-Acyl-sn-glycero-3-phosphoglycerol (n-C18:1) [cytosol]. 2-Acyl-sn-glycero-3-phosphoglycerol (n-C18:1) transporter via facilitated diffusion (periplasm), no gene assigned.
- H+ [periplasm] + 3-Methylbutanoic acid [periplasm] -> H+ [cytosol] + 3-Methylbutanoic acid [cytosol]. H+/Isovalerate symport (periplasm), encoded by WP_075997189.1.
- Sodium [periplasm] + 3-Methylbutanoic acid [periplasm] -> Sodium [cytosol] + 3-Methylbutanoic acid [cytosol]. Na+/Isovalerate symport (periplasm), encoded by WP_075997189.1.
- H+ [periplasm] + 4-Hydroxybenzaldehyde [periplasm] -> H+ [cytosol] + 4-Hydroxybenzaldehyde [cytosol]. 4-hydroxybenzoaldehyde transport in via proton symport  (periplasm), no gene assigned.
- Acetate [periplasm] + H+ [periplasm] <-> Acetate [cytosol] + H+ [cytosol]. Acetate reversible transport via proton symport (periplasm), encoded by WP_075997189.1.
- Acetate [periplasm] + Sodium [periplasm] <-> Acetate [cytosol] + Sodium [cytosol]. Na+/Acetate symport (periplasm), encoded by WP_075997189.1.
- ATP [cytosol] + H2O [cytosol] + D-Alanyl-D-alanine [periplasm] -> ADP [cytosol] + D-Alanyl-D-alanine [cytosol] + H+ [cytosol] + Phosphate [cytosol]. D-alanyl-D-alanine (DalaDala) transport via ABC system (periplasm), encoded by WP_075997338.1 and WP_075997339.1 and WP_075997340.1 and WP_075997341.1 and WP_075997342.1.
- ATP [cytosol] + H2O [cytosol] + L-Aspartate [periplasm] -> ADP [cytosol] + L-Aspartate [cytosol] + H+ [cytosol] + Phosphate [cytosol]. L-aspartate transport via ABC system (periplasm) (EC 3.6.3.21), encoded by WP_075998006.1 and WP_075998008.1 and WP_075998009.1 and WP_083649434.1.
- H+ [periplasm] + Butanol [periplasm] <-> H+ [cytosol] + Butanol [cytosol]. Butanol transport via proton symport (periplasm), no gene assigned.
- Butyrate (n-C4:0) [periplasm] + H+ [periplasm] <-> Butyrate (n-C4:0) [cytosol] + H+ [cytosol]. Butyrate transport via proton symport, reversible (periplasm), encoded by WP_075997189.1.
- Butyrate (n-C4:0) [periplasm] + Sodium [periplasm] -> Butyrate (n-C4:0) [cytosol] + Sodium [cytosol]. Butyrate transport via sodium symport (periplasm), encoded by WP_075997189.1.
- H+ [periplasm] + Benzyl alcohol [periplasm] -> H+ [cytosol] + Benzyl alcohol [cytosol]. Benzyl alcohol transport in via proton symport (periplasm), no gene assigned.
- Catechol [periplasm] <-> Catechol [cytosol]. Catechol transport via diffusion   periplasm, no gene assigned.
- ATP [cytosol] + H2O [cytosol] + Cys-Gly [periplasm] -> ADP [cytosol] + Cys-Gly [cytosol] + H+ [cytosol] + Phosphate [cytosol]. L-Cysteinylglycine (Cys-Gly) transport via ABC system (periplasm), encoded by WP_075997338.1 and WP_075997339.1 and WP_075997340.1 and WP_075997341.1 and WP_075997342.1.
- CO2 [periplasm] <-> CO2 [cytosol]. CO2 transporter via diffusion (periplasm), spontaneous (no gene).
- L-Cysteine [cytosol] -> L-Cysteine [periplasm]. L-cysteine export via facilitated transport, encoded by WP_075996803.1 or WP_075996865.1 or WP_075997316.1.
- D-Alanine [periplasm] + H+ [periplasm] -> D-Alanine [cytosol] + H+ [cytosol]. D-alanine transport in via proton symport (periplasm), no gene assigned.
- H+ [periplasm] + 1-deoxy-D-xylulose [periplasm] -> 1-deoxy-D-xylulose [cytosol] + H+ [cytosol]. 1-deoxy-d-xyluose transport, no gene assigned.
- Ethanol [periplasm] <-> Ethanol [cytosol]. Ethanol reversible transport via diffusion (periplasm), spontaneous (no gene).
- ATP [cytosol] + CoA [cytosol] + H+ [periplasm] + Isobutyrate [periplasm] -> AMP [cytosol] + H+ [cytosol] + Diphosphate [cytosol] + Isobutyryl-CoA [cytosol]. Fatty-acid--CoA ligase (isobutanoate transport via vectoral Co-A coupling), no gene assigned.
- GTP [cytosol] + H2O [cytosol] + Fe2+ [periplasm] -> Fe2+ [cytosol] + GDP [cytosol] + H+ [cytosol] + Phosphate [cytosol]. Iron (II) transport via ABC system (GTP) (periplasm), encoded by WP_075995633.1.
- GTP [cytosol] + H2O [cytosol] + Fe3+ [periplasm] -> Fe3+ [cytosol] + GDP [cytosol] + H+ [cytosol] + Phosphate [cytosol]. Iron (III) transport via ABC system (GTP) (periplasm), encoded by WP_075995633.1.
- ATP [cytosol] + Enterochelin [cytosol] + H2O [cytosol] -> ADP [cytosol] + H+ [cytosol] + Phosphate [cytosol] + Enterochelin [periplasm]. Enterochelin transport2 via ABC system periplasm, encoded by WP_075996934.1.
- D-Galacturonate [periplasm] + H+ [periplasm] <-> D-Galacturonate [cytosol] + H+ [cytosol]. D-galacturonate transport via proton symport, reversible (periplasm), encoded by WP_075998103.1.
- D-Glucuronate [periplasm] + H+ [periplasm] <-> D-Glucuronate [cytosol] + H+ [cytosol]. D-glucuronate transport via proton symport, reversible (periplasm), encoded by WP_075998103.1.
- ATP [cytosol] + H2O [cytosol] + L-Glutamate [periplasm] -> ADP [cytosol] + L-Glutamate [cytosol] + H+ [cytosol] + Phosphate [cytosol]. L-glutamate transport via ABC system (periplasm) (EC 3.6.3.21), encoded by WP_075998006.1 and WP_075998008.1 and WP_075998009.1 and WP_083649434.1.
- ATP [cytosol] + H2O [cytosol] + Glycine betaine [periplasm] -> ADP [cytosol] + Glycine betaine [cytosol] + H+ [cytosol] + Phosphate [cytosol]. Glycine betaine transport via ABC system (periplasm), encoded by WP_075997640.1 and WP_075997641.1 and WP_075998221.1.
- Glycerol [cytosol] <-> Glycerol [periplasm]. Glycerol transport via channel (periplasm), spontaneous (no gene).
- H2O [periplasm] <-> H2O [cytosol]. H2O transport via diffusion (periplasm), encoded by WP_075996806.1 (can also be spontaneous).
- H+ [periplasm] + Hexanoate (n-C6:0) [periplasm] <-> H+ [cytosol] + Hexanoate (n-C6:0) [cytosol]. Hexanoate transport via proton symport, reversible (periplasm), no gene assigned.
- ATP [cytosol] + H2O [cytosol] + L-Histidine [periplasm] -> ADP [cytosol] + H+ [cytosol] + L-Histidine [cytosol] + Phosphate [cytosol]. L-histidine transport via ABC system (periplasm) (EC 3.6.3.21), encoded by (WP_075998006.1 and WP_075998008.1 and WP_075998009.1 and WP_083649434.1) or (WP_075996704.1 and WP_075996705.1 and WP_075996706.1 and WP_075996707.1 and WP_075996708.1).
- ATP [cytosol] + H2O [cytosol] + L-Isoleucine [periplasm] -> ADP [cytosol] + H+ [cytosol] + L-Isoleucine [cytosol] + Phosphate [cytosol]. L-isoleucine transport via ABC system (periplasm), encoded by WP_075998006.1 and WP_075998008.1 and WP_075998009.1 and WP_083649434.1.
- ATP [cytosol] + H2O [cytosol] + KDO(2)-lipid IV(A) [cytosol] -> ADP [cytosol] + H+ [cytosol] + Phosphate [cytosol] + KDO(2)-lipid IV(A) [periplasm]. KDO(2)-lipid IV A transport via ABC system (periplasm), encoded by WP_075998154.1 or WP_083649600.1.
- ATP [cytosol] + H2O [cytosol] + L-Leucine [periplasm] -> ADP [cytosol] + H+ [cytosol] + L-Leucine [cytosol] + Phosphate [cytosol]. L-leucine transport via ABC system (periplasm), encoded by (WP_075998006.1 and WP_075998008.1 and WP_075998009.1 and WP_083649434.1) or (WP_075996704.1 and WP_075996705.1 and WP_075996706.1 and WP_075996707.1 and WP_075996708.1).
- Methanol [periplasm] <-> Methanol [cytosol]. Methanol reversible transport via diffusion (periplasm), spontaneous (no gene).
- ATP [cytosol] + H2O [cytosol] + L-Methionine [periplasm] -> ADP [cytosol] + H+ [cytosol] + L-Methionine [cytosol] + Phosphate [cytosol]. L-methionine transport via ABC system (periplasm), encoded by WP_075998006.1 and WP_075998008.1 and WP_075998009.1 and WP_083649434.1.
- ATP [cytosol] + H2O [cytosol] + Ornithine [periplasm] -> ADP [cytosol] + H+ [cytosol] + Ornithine [cytosol] + Phosphate [cytosol]. Ornithine transport via ABC system (periplasm) (EC 3.6.3.21), encoded by WP_075997417.1 and WP_075997419.1 and WP_083649554.1 and WP_083649679.1.
- Formate [cytosol] + Oxalate [periplasm] <-> Oxalate [cytosol] + Formate [periplasm]. Oxalate:Formate antiporter (periplasm), encoded by WP_075996550.1.
- ATP [cytosol] + H2O [cytosol] + 1,2-didodecanoyl-sn-glycerol 3-phosphate [cytosol] -> ADP [cytosol] + H+ [cytosol] + Phosphate [cytosol] + 1,2-didodecanoyl-sn-glycerol 3-phosphate [periplasm]. Phosphatidate transport via ABC system (n-C12:0, periplasm), encoded by WP_075998154.1 or WP_083649600.1.
- ATP [cytosol] + H2O [cytosol] + 1,2-ditetradecanoyl-sn-glycerol 3-phosphate [cytosol] -> ADP [cytosol] + H+ [cytosol] + Phosphate [cytosol] + 1,2-ditetradecanoyl-sn-glycerol 3-phosphate [periplasm]. Phosphatidate transport via ABC system (n-C14:0, periplasm), encoded by WP_075998154.1 or WP_083649600.1.
- ATP [cytosol] + H2O [cytosol] + 1,2-ditetradec-7-enoyl-sn-glycerol 3-phosphate [cytosol] -> ADP [cytosol] + H+ [cytosol] + Phosphate [cytosol] + 1,2-ditetradec-7-enoyl-sn-glycerol 3-phosphate [periplasm]. Phosphatidate transport via ABC system (n-C14:1, periplasm), encoded by WP_075998154.1 or WP_083649600.1.
- ATP [cytosol] + H2O [cytosol] + 1,2-dihexadecanoyl-sn-glycerol 3-phosphate [cytosol] -> ADP [cytosol] + H+ [cytosol] + Phosphate [cytosol] + 1,2-dihexadecanoyl-sn-glycerol 3-phosphate [periplasm]. Phosphatidate transport via ABC system (n-C16:0, periplasm), encoded by WP_075998154.1 or WP_083649600.1.
- ATP [cytosol] + H2O [cytosol] + 1,2-dihexadec-9-enoyl-sn-glycerol 3-phosphate [cytosol] -> ADP [cytosol] + H+ [cytosol] + Phosphate [cytosol] + 1,2-dihexadec-9-enoyl-sn-glycerol 3-phosphate [periplasm]. Phosphatidate transport via ABC system (n-C16:1, periplasm), encoded by WP_075998154.1 or WP_083649600.1.
- ATP [cytosol] + H2O [cytosol] + 1,2-dioctadecanoyl-sn-glycerol 3-phosphate [cytosol] -> ADP [cytosol] + H+ [cytosol] + Phosphate [cytosol] + 1,2-dioctadecanoyl-sn-glycerol 3-phosphate [periplasm]. Phosphatidate transport via ABC system (n-C18:0, periplasm), encoded by WP_075998154.1 or WP_083649600.1.
- ATP [cytosol] + H2O [cytosol] + 1,2-dioctadec-11-enoyl-sn-glycerol 3-phosphate [cytosol] -> ADP [cytosol] + H+ [cytosol] + Phosphate [cytosol] + 1,2-dioctadec-11-enoyl-sn-glycerol 3-phosphate [periplasm]. Phosphatidate transport via ABC system (n-C18:1, periplasm), encoded by WP_075998154.1 or WP_083649600.1.
- ATP [cytosol] + H2O [cytosol] + Phosphatidylethanolamine (didodecanoyl, n-C12:0) [cytosol] -> ADP [cytosol] + H+ [cytosol] + Phosphate [cytosol] + Phosphatidylethanolamine (didodecanoyl, n-C12:0) [periplasm]. Phosphatidylethanolamine transport via ABC system (n-C12:0, periplasm), encoded by WP_075996934.1 or WP_075998154.1 or WP_083649600.1.
- ATP [cytosol] + H2O [cytosol] + Phosphatidylethanolamine (ditetradecanoyl, n-C14:0) [cytosol] -> ADP [cytosol] + H+ [cytosol] + Phosphate [cytosol] + Phosphatidylethanolamine (ditetradecanoyl, n-C14:0) [periplasm]. Phosphatidylethanolamine transport via ABC system (n-C14:0, periplasm), encoded by WP_075998154.1 or WP_083649600.1.
- ATP [cytosol] + H2O [cytosol] + Phosphatidylethanolamine (ditetradec-7-enoyl, n-C14:1) [cytosol] -> ADP [cytosol] + H+ [cytosol] + Phosphate [cytosol] + Phosphatidylethanolamine (ditetradec-7-enoyl, n-C14:1) [periplasm]. Phosphatidylethanolamine transport via ABC system (n-C14:1, periplasm), encoded by WP_075998154.1 or WP_083649600.1.
- ATP [cytosol] + H2O [cytosol] + Phosphatidylethanolamine (dihexadecanoyl, n-C16:0) [cytosol] -> ADP [cytosol] + H+ [cytosol] + Phosphate [cytosol] + Phosphatidylethanolamine (dihexadecanoyl, n-C16:0) [periplasm]. Phosphatidylethanolamine transport via ABC system (n-C16:0, periplasm), encoded by WP_075996934.1 or WP_075998154.1 or WP_083649600.1.
- ATP [cytosol] + H2O [cytosol] + Phosphatidylethanolamine (dihexadec-9enoyl, n-C16:1) [cytosol] -> ADP [cytosol] + H+ [cytosol] + Phosphate [cytosol] + Phosphatidylethanolamine (dihexadec-9enoyl, n-C16:1) [periplasm]. Phosphatidylethanolamine transport via ABC system (n-C16:1, periplasm), encoded by WP_075996934.1 or WP_075998154.1 or WP_083649600.1.
- ATP [cytosol] + H2O [cytosol] + Phosphatidylethanolamine (dioctadecanoyl, n-C18:0) [cytosol] -> ADP [cytosol] + H+ [cytosol] + Phosphate [cytosol] + Phosphatidylethanolamine (dioctadecanoyl, n-C18:0) [periplasm]. Phosphatidylethanolamine transport via ABC system (n-C18:0, periplasm), encoded by WP_075996934.1 or WP_075998154.1 or WP_083649600.1.
- ATP [cytosol] + H2O [cytosol] + Phosphatidylethanolamine (dioctadec-11-enoyl, n-C18:1) [cytosol] -> ADP [cytosol] + H+ [cytosol] + Phosphate [cytosol] + Phosphatidylethanolamine (dioctadec-11-enoyl, n-C18:1) [periplasm]. Phosphatidylethanolamine transport via ABC system (n-C18:1, periplasm), encoded by WP_075996934.1 or WP_075998154.1 or WP_083649600.1.
- ATP [cytosol] + H2O [cytosol] + Phosphatidylglycerol (didodecanoyl, n-C12:0) [cytosol] -> ADP [cytosol] + H+ [cytosol] + Phosphate [cytosol] + Phosphatidylglycerol (didodecanoyl, n-C12:0) [periplasm]. Phosphatidylglycerol transport via ABC system (n-C12:0, periplasm), encoded by WP_075998154.1 or WP_083649600.1.
- ATP [cytosol] + H2O [cytosol] + Phosphatidylglycerol (ditetradecanoyl, n-C14:0) [cytosol] -> ADP [cytosol] + H+ [cytosol] + Phosphate [cytosol] + Phosphatidylglycerol (ditetradecanoyl, n-C14:0) [periplasm]. Phosphatidylglycerol transport via ABC system (n-C14:0, periplasm), encoded by WP_075998154.1 or WP_083649600.1.
- ATP [cytosol] + H2O [cytosol] + Phosphatidylglycerol (ditetradec-7-enoyl, n-C14:1) [cytosol] -> ADP [cytosol] + H+ [cytosol] + Phosphate [cytosol] + Phosphatidylglycerol (ditetradec-7-enoyl, n-C14:1) [periplasm]. Phosphatidylglycerol transport via ABC system (n-C14:1, periplasm), encoded by WP_075998154.1 or WP_083649600.1.
- ATP [cytosol] + H2O [cytosol] + Phosphatidylglycerol (dihexadecanoyl, n-C16:0) [cytosol] -> ADP [cytosol] + H+ [cytosol] + Phosphate [cytosol] + Phosphatidylglycerol (dihexadecanoyl, n-C16:0) [periplasm]. Phosphatidylglycerol transport via ABC system (n-C16:0, periplasm), encoded by WP_075998154.1 or WP_083649600.1.
- ATP [cytosol] + H2O [cytosol] + Phosphatidylglycerol (dihexadec-9-enoyl, n-C16:1) [cytosol] -> ADP [cytosol] + H+ [cytosol] + Phosphate [cytosol] + Phosphatidylglycerol (dihexadec-9-enoyl, n-C16:1) [periplasm]. Phosphatidylglycerol transport via ABC system (n-C16:1, periplasm), encoded by WP_075998154.1 or WP_083649600.1.
- ATP [cytosol] + H2O [cytosol] + Phosphatidylglycerol (dioctadecanoyl, n-C18:0) [cytosol] -> ADP [cytosol] + H+ [cytosol] + Phosphate [cytosol] + Phosphatidylglycerol (dioctadecanoyl, n-C18:0) [periplasm]. Phosphatidylglycerol transport via ABC system (n-C18:0, periplasm), encoded by WP_075998154.1 or WP_083649600.1.
- ATP [cytosol] + H2O [cytosol] + Phosphatidylglycerol (dioctadec-11-enoyl, n-C18:1) [cytosol] -> ADP [cytosol] + H+ [cytosol] + Phosphate [cytosol] + Phosphatidylglycerol (dioctadec-11-enoyl, n-C18:1) [periplasm]. Phosphatidylglycerol transport via ABC system (n-C18:1, periplasm), encoded by WP_075998154.1 or WP_083649600.1.
- ATP [cytosol] + H2O [cytosol] + Phosphatidylglycerophosphate (didodecanoyl, n-C12:0) [cytosol] -> ADP [cytosol] + H+ [cytosol] + Phosphate [cytosol] + Phosphatidylglycerophosphate (didodecanoyl, n-C12:0) [periplasm]. Phosphatidylglycerophosphate transport via ABC system (n-C12:0, periplasm), encoded by WP_075996934.1 or WP_075998154.1 or WP_083649600.1.
- ATP [cytosol] + H2O [cytosol] + Phosphatidylglycerophosphate (ditetradecanoyl, n-C14:0) [cytosol] -> ADP [cytosol] + H+ [cytosol] + Phosphate [cytosol] + Phosphatidylglycerophosphate (ditetradecanoyl, n-C14:0) [periplasm]. Phosphatidylglycerophosphate transport via ABC system (n-C14:0, periplasm), encoded by WP_075998154.1 or WP_083649600.1.
- ATP [cytosol] + H2O [cytosol] + Phosphatidylglycerophosphate (ditetradec-7-enoyl, n-C14:1) [cytosol] -> ADP [cytosol] + H+ [cytosol] + Phosphate [cytosol] + Phosphatidylglycerophosphate (ditetradec-7-enoyl, n-C14:1) [periplasm]. Phosphatidylglycerophosphate transport via ABC system (n-C14:1, periplasm), encoded by WP_075998154.1 or WP_083649600.1.
- ATP [cytosol] + H2O [cytosol] + Phosphatidylglycerophosphate (dihexadecanoyl, n-C16:0) [cytosol] -> ADP [cytosol] + H+ [cytosol] + Phosphate [cytosol] + Phosphatidylglycerophosphate (dihexadecanoyl, n-C16:0) [periplasm]. Phosphatidylglycerophosphate transport via ABC system (n-C16:0, periplasm), encoded by WP_075996934.1 or WP_075998154.1 or WP_083649600.1.
- ATP [cytosol] + H2O [cytosol] + Phosphatidylglycerophosphate (dihexadec-9-enoyl, n-C16:1) [cytosol] -> ADP [cytosol] + H+ [cytosol] + Phosphate [cytosol] + Phosphatidylglycerophosphate (dihexadec-9-enoyl, n-C16:1) [periplasm]. Phosphatidylglycerophosphate transport via ABC system (n-C16:1, periplasm), encoded by WP_075996934.1 or WP_075998154.1 or WP_083649600.1.
- ATP [cytosol] + H2O [cytosol] + Phosphatidylglycerophosphate (dioctadecanoyl, n-C18:0) [cytosol] -> ADP [cytosol] + H+ [cytosol] + Phosphate [cytosol] + Phosphatidylglycerophosphate (dioctadecanoyl, n-C18:0) [periplasm]. Phosphatidylglycerophosphate transport via ABC system (n-C18:0, periplasm), encoded by WP_075996934.1 or WP_075998154.1 or WP_083649600.1.
- ATP [cytosol] + H2O [cytosol] + Phosphatidylglycerophosphate (dioctadec-11-enoyl, n-C18:1) [cytosol] -> ADP [cytosol] + H+ [cytosol] + Phosphate [cytosol] + Phosphatidylglycerophosphate (dioctadec-11-enoyl, n-C18:1) [periplasm]. Phosphatidylglycerophosphate transport via ABC system (n-C18:1, periplasm), encoded by WP_075996934.1 or WP_075998154.1 or WP_083649600.1.
- 3 Sodium [periplasm] + Phosphate [periplasm] -> 3 Sodium [cytosol] + Phosphate [cytosol]. Phosphate transport in via three Na+ symporter (periplasm), encoded by WP_075996962.1.
- H2O [cytosol] + Diphosphate [cytosol] -> 2 Phosphate [cytosol] + H+ [periplasm]. Inorganic diphosphatase (one proton translocation) (periplasm) (EC 3.6.1.1), encoded by WP_075996092.1.
- H+ [periplasm] + Propionate (n-C3:0) [periplasm] -> H+ [cytosol] + Propionate (n-C3:0) [cytosol]. H+/Propionate symporter (periplasm), encoded by WP_075997189.1.
- Sodium [periplasm] + Propionate (n-C3:0) [periplasm] -> Sodium [cytosol] + Propionate (n-C3:0) [cytosol]. Na+/Propionate symporter (periplasm), encoded by WP_075997189.1.
- H+ [periplasm] + Phenylpropanoate [periplasm] <-> H+ [cytosol] + Phenylpropanoate [cytosol]. 3-phenylpropionate transport via proton symport, reversible (periplasm), encoded by WP_075996282.1.
- ATP [cytosol] + H2O [cytosol] + L-Proline [periplasm] -> ADP [cytosol] + H+ [cytosol] + Phosphate [cytosol] + L-Proline [cytosol]. L-proline transport via ABC system (periplasm), encoded by (WP_075997640.1 and WP_075997641.1 and WP_075998221.1) or (WP_075998006.1 and WP_075998008.1 and WP_075998009.1 and WP_083649434.1) or (WP_075996704.1 and WP_075996705.1 and WP_075996706.1 and WP_075996707.1 and WP_075996708.1).
- ATP [cytosol] + H2O [cytosol] + L-Prolinylglycine [periplasm] -> ADP [cytosol] + H+ [cytosol] + Phosphate [cytosol] + L-Prolinylglycine [cytosol]. L-Prolinylglycine (Pro-Gly) transport via ABC system (periplasm), encoded by WP_075997338.1 and WP_075997339.1 and WP_075997340.1 and WP_075997341.1 and WP_075997342.1.
- ATP [cytosol] + H2O [cytosol] + Putrescine [periplasm] -> ADP [cytosol] + H+ [cytosol] + Phosphate [cytosol] + Putrescine [cytosol]. Putrescine transport via ABC system (periplasm) (EC 3.6.3.31), encoded by WP_075996659.1 or (WP_075996656.1 and WP_075996657.1 and WP_075996658.1 and WP_075996659.1) or (WP_075996909.1 and WP_075996967.1 and WP_075996968.1 and WP_083649502.1) or (WP_075996909.1 and WP_075996967.1 and WP_075998081.1 and WP_083649502.1) or (WP_075996909.1 and WP_075998081.1 and WP_083649493.1 and WP_083649502.1) or (WP_075997687.1 and WP_075997749.1 and WP_075997750.1 and WP_083649690.1) or (WP_075997749.1 and WP_075997750.1 and WP_075997751.1 and WP_083649690.1).
- H+ [periplasm] + Pyruvate [periplasm] <-> H+ [cytosol] + Pyruvate [cytosol]. Pyruvate reversible transport via proton symport (periplasm), encoded by WP_075997189.1.
- Sodium [periplasm] + Pyruvate [periplasm] -> Sodium [cytosol] + Pyruvate [cytosol]. Pyruvate transport via sodium symport, encoded by WP_075997189.1.
- ATP [cytosol] + H2O [cytosol] + Salmochelin-S4 [cytosol] -> ADP [cytosol] + H+ [cytosol] + Phosphate [cytosol] + Salmochelin-S4 [periplasm]. Salmochelin S4 transport via ABC system periplasm, encoded by WP_075996934.1.
- H+ [periplasm] + L-Serine [periplasm] <-> H+ [cytosol] + L-Serine [cytosol]. L-serine reversible transport via proton symport (periplasm), no gene assigned.
- ATP [cytosol] + H2O [cytosol] + Spermidine [periplasm] -> ADP [cytosol] + H+ [cytosol] + Phosphate [cytosol] + Spermidine [cytosol]. Spermidine transport via ABC system (periplasm) (EC 3.6.3.31), encoded by (WP_075996656.1 and WP_075996657.1 and WP_075996658.1 and WP_075996659.1) or (WP_075996909.1 and WP_075996967.1 and WP_075996968.1 and WP_083649502.1) or (WP_075996909.1 and WP_075996967.1 and WP_075998081.1 and WP_083649502.1) or (WP_075996909.1 and WP_075998081.1 and WP_083649493.1 and WP_083649502.1).
- D-tartrate [periplasm] <-> D-tartrate [cytosol]. D Tartrate facilitated transport periplasm, no gene assigned.
- ATP [cytosol] + H2O [cytosol] + L-Valine [periplasm] -> ADP [cytosol] + H+ [cytosol] + Phosphate [cytosol] + L-Valine [cytosol]. L-valine transport via ABC system (periplasm), encoded by WP_075998006.1 and WP_075998008.1 and WP_075998009.1 and WP_083649434.1.
- ATP [cytosol] + H2O [cytosol] + L-Arginine [periplasm] -> ADP [cytosol] + L-Arginine [cytosol] + H+ [cytosol] + Phosphate [cytosol]. L-arginine transport via ABC system (periplasm) (EC 3.6.3.21), encoded by (WP_075997417.1 and WP_075997419.1 and WP_083649554.1 and WP_083649679.1) or (WP_075998006.1 and WP_075998008.1 and WP_075998009.1 and WP_083649434.1).
- L-Arginine [cytosol] + H+ [periplasm] -> H+ [cytosol] + L-Arginine [periplasm]. L-arginine transport out via proton antiport (cytoplasm to periplasm), encoded by WP_075997904.1.
- H+ [periplasm] + D Arabinose [periplasm] -> H+ [cytosol] + D Arabinose [cytosol]. D-arabinose transport via proton symport (periplasm), no gene assigned.
- H+ [periplasm] + D Arabinose [cytosol] -> H+ [cytosol] + D Arabinose [periplasm]. D-arabinose transport via proton antiport (periplasm), encoded by WP_075995898.1.
- ATP [cytosol] + Reduced glutathione [cytosol] + H2O [cytosol] -> ADP [cytosol] + H+ [cytosol] + Phosphate [cytosol] + Reduced glutathione [periplasm]. Glutathione export via ABC system (cytoplasm to periplasm), no gene assigned.
- ATP [cytosol] + H2O [cytosol] + Reduced glutathione [periplasm] -> ADP [cytosol] + Reduced glutathione [cytosol] + H+ [cytosol] + Phosphate [cytosol]. Reduced glutathione via ABC system (periplasm), encoded by (WP_075995409.1 and WP_075995450.1 and WP_075996750.1 and WP_083649480.1) or (WP_075995409.1 and WP_075996750.1 and WP_075998059.1 and WP_083649480.1).
- ATP [cytosol] + H2O [cytosol] + L-Lysine [periplasm] -> ADP [cytosol] + H+ [cytosol] + L-Lysine [cytosol] + Phosphate [cytosol]. L-lysine transport via ABC system (periplasm) (EC 3.6.3.21), encoded by WP_075997417.1 and WP_075997419.1 and WP_083649554.1 and WP_083649679.1.
- L-Lysine [cytosol] + H+ [periplasm] -> H+ [cytosol] + L-Lysine [periplasm]. L-lysine transport out via proton antiport (cytoplasm to periplasm), encoded by WP_075997575.1 or WP_075997904.1.
- L-Threonine [cytosol] + H+ [periplasm] -> H+ [cytosol] + L-Threonine [periplasm]. L-threonine efflux transport via proton antiport (periplasm), encoded by WP_075995480.1.
- H+ [periplasm] + L-Threonine [periplasm] <-> H+ [cytosol] + L-Threonine [cytosol]. L-threonine reversible transport via proton symport (periplasm), no gene assigned.

Subsystem: Transport, Inner Membrane